Tetrahydrofolate interconversion in Rhodovulum steppense

Class: One-carbon metabolism. Proteins placed by automatic annotation (unreviewed entries).

Member: glycine hydroxymethyltransferase (EC 2.1.2.1); D-alanine 2-hydroxymethyltransferase (EC 2.1.2.7). Genes: glyA (EV216_1357, A0A4R1YIF1)
  (6R)-5,10-methylene-5,6,7,8-tetrahydrofolate + glycine + H2O = (6S)-5,6,7,8-tetrahydrofolate + L-serine [RHEA:15481]
  (6R)-5,10-methylene-5,6,7,8-tetrahydrofolate + D-alanine + H2O = 2-methylserine + (6S)-5,6,7,8-tetrahydrofolate [RHEA:10064]
Member: methylenetetrahydrofolate reductase (NADH) (EC 1.5.1.54); methylenetetrahydrofolate reductase [NAD(P)H] (EC 1.5.1.20). Genes: EV216_11186 (A0A4V2R4M6)
  (6S)-5-methyl-5,6,7,8-tetrahydrofolate + NAD(+) = (6R)-5,10-methylene-5,6,7,8-tetrahydrofolate + NADH + H(+) [RHEA:19821]
Member: formate--tetrahydrofolate ligase (EC 6.3.4.3). Genes: fhs (EV216_11239, A0A4R1YTL6)
  (6S)-5,6,7,8-tetrahydrofolate + formate + ATP = (6R)-10-formyltetrahydrofolate + ADP + phosphate [RHEA:20221]
Member: methenyltetrahydrofolate cyclohydrolase (EC 3.5.4.9); methylenetetrahydrofolate dehydrogenase (NADP(+)) (EC 1.5.1.5). Genes: folD (EV216_11237, A0A4R1YTN7)
  (6R)-5,10-methenyltetrahydrofolate + H2O = (6R)-10-formyltetrahydrofolate + H(+) [RHEA:23700]
  (6R)-5,10-methylene-5,6,7,8-tetrahydrofolate + NADP(+) = (6R)-5,10-methenyltetrahydrofolate + NADPH [RHEA:22812]
